Lysosome - Pediculus humanus corporis (human body louse)
KEGG pathway phu04142
Organism: Pediculus humanus corporis (human body louse) (Eukaryotes > Animals > Insects > other Insecta)
Derived from the reference map by orthology, which does not show that the pathway is active here.
Class: Cellular Processes > Transport and catabolism

Genes
  Phum_PHUM522670: vacuolar proton translocating ATPase 116 kDa subunit A isoform, putative [K02154]
  Phum_PHUM018110: vacuolar proton translocating ATPase 116 kDa subunit A isoform, putative [K02154]
  Phum_PHUM572850: vacuolar proton translocating ATPase 116 kDa subunit A isoform, putative [K02154]
  Phum_PHUM410380: vacuolar ATP synthase subunit D, putative [K02146]
  Phum_PHUM375970: vacuolar ATP synthase subunit H, putative [K02144]
  Phum_PHUM457150: vacuolar ATP synthase subunit S1, putative [K03662]
  Phum_PHUM061100: vacuolar ATP synthase 16 kDa proteolipid subunit, putative [K02155]
  Phum_PHUM004600: vacuolar ATP synthase 21 kDa proteolipid subunit, putative [K03661]
  Phum_PHUM399810: rabconnectin, putative [K24155]
  Phum_PHUM035190: WD-repeat protein, putative [K24738]
  Phum_PHUM489560: nucleolar protein c7c, putative [K25442]
  Phum_PHUM318500: Lysosomal aspartic protease precursor, putative [K01379; EC 3.4.23.5]
  Phum_PHUM318490: Lysosomal aspartic protease precursor, putative [K01379; EC 3.4.23.5]
  Phum_PHUM345820: Cathepsin F precursor, putative [K01373; EC 3.4.22.41]
  Phum_PHUM479600: Cathepsin L precursor, putative [K01365; EC 3.4.22.15]
  Phum_PHUM492200: Cathepsin L precursor, putative [K01365; EC 3.4.22.15]
  Phum_PHUM050920: beta-galactosidase precursor, putative [K12309; EC 3.2.1.23]
  Phum_PHUM022260: alpha glucosidase, putative [K12316; EC 3.2.1.20]
  Phum_PHUM020230: sucrase-isomaltase, intestinal, putative [K12316; EC 3.2.1.20]
  Phum_PHUM388700: glucosylceramidase precursor, putative [K01201; EC 3.2.1.45]
  Phum_PHUM353480: hypothetical protein [K01217; EC 3.2.1.76]
  Phum_PHUM061380: alpha-N-acetylgalactosaminidase, putative [K01204; EC 3.2.1.49]
  Phum_PHUM476710: alpha-N-acetylgalactosaminidase, putative [K01204; EC 3.2.1.49]
  Phum_PHUM476700: alpha-N-acetylgalactosaminidase, putative [K01204; EC 3.2.1.49]
  Phum_PHUM256940: alpha-N-acetylglucosaminidase, putative [K01205; EC 3.2.1.50]
  Phum_PHUM438970: beta-glucuronidase precursor, putative [K01195; EC 3.2.1.31]
  Phum_PHUM561120: Plasma alpha-L-fucosidase precursor, putative [K01206; EC 3.2.1.51]
  Phum_PHUM182340: Chitooligosaccharidolytic beta-N-acetylglucosaminidase precursor, putative [K12373; EC 3.2.1.52]
  Phum_PHUM157790: Chitooligosaccharidolytic beta-N-acetylglucosaminidase precursor, putative [K12373; EC 3.2.1.52]
  Phum_PHUM387890: beta-hexosaminidase beta chain precursor, putative [K12373; EC 3.2.1.52]
  Phum_PHUM193470: beta-mannosidase precursor, putative [K01192; EC 3.2.1.25]
  Phum_PHUM446310: Lysosomal alpha-mannosidase precursor, putative [K12311; EC 3.2.1.24]
  Phum_PHUM407580: hypothetical protein [K12311; EC 3.2.1.24]
  Phum_PHUM286990: Hyalurononglucosaminidase precursor, putative [K01197; EC 3.2.1.35]
  Phum_PHUM287000: Hyalurononglucosaminidase, putative [K01197; EC 3.2.1.35]
  Phum_PHUM287010: Hyalurononglucosaminidase precursor, putative [K01197; EC 3.2.1.35]
  Phum_PHUM287020: hyaluronidase, putative [K01197; EC 3.2.1.35]
  Phum_PHUM570670: arylsulfatase B precursor, putative [K01135; EC 3.1.6.12]
  Phum_PHUM616230: arylsulfatase B precursor, putative [K01135; EC 3.1.6.12]
  Phum_PHUM616890: arylsulfatase B precursor, putative [K01135; EC 3.1.6.12]
  Phum_PHUM604070: arylsulfatase J precursor, putative [K01135; EC 3.1.6.12]
  Phum_PHUM168260: arylsulfatase B precursor, putative [K01135; EC 3.1.6.12]
  Phum_PHUM362030: N-acetylglucosamine-6-sulfatase precursor, putative [K01137; EC 3.1.6.14]
  Phum_PHUM557360: Iduronate 2-sulfatase precursor, putative [K01136; EC 3.1.6.13]
  Phum_PHUM328420: N-sulphoglucosamine sulphohydrolase precursor, putative [K01565; EC 3.10.1.1]
  Phum_PHUM007930: Lipase 3 precursor, putative [K01052; EC 3.1.1.13]
  Phum_PHUM007940: hypothetical protein [K01052; EC 3.1.1.13]
  Phum_PHUM509450: 1-O-acylceramide synthase precursor, putative [K06129; EC 3.1.1.5]
  Phum_PHUM105720: Deoxyribonuclease-2 precursor, putative [K01158; EC 3.1.22.1]
  Phum_PHUM490660: Lysosomal acid phosphatase precursor, putative [K14410; EC 3.1.3.2]
  Phum_PHUM576780: Prostatic acid phosphatase precursor, putative [K14410; EC 3.1.3.2]
  Phum_PHUM427830: sphingomyelin phosphodiesterase, putative [K12350; EC 3.1.4.12]
  Phum_PHUM615330: sphingomyelin phosphodiesterase, putative [K12350; EC 3.1.4.12]
  Phum_PHUM615340: sphingomyelin phosphodiesterase, putative [K12350; EC 3.1.4.12]
  Phum_PHUM615350: sphingomyelin phosphodiesterase, putative [K12350; EC 3.1.4.12]
  Phum_PHUM615360: sphingomyelin phosphodiesterase, putative [K12350; EC 3.1.4.12]
  Phum_PHUM038290: N, putative [K01444; EC 3.5.1.26]
  Phum_PHUM424520: hypothetical protein [K12382]
  Phum_PHUM427580: Ganglioside GM2 activator precursor, putative [K12383]
  Phum_PHUM566810: Palmitoyl-protein thioesterase 1 precursor, putative [K01074; EC 3.1.2.22]
  Phum_PHUM164350: palmitoyl-protein thioesterase, putative [K01074; EC 3.1.2.22]
  Phum_PHUM465120: Lysosome-associated membrane glycoprotein 1 precursor, putative [K06528]
  Phum_PHUM438060: CD63 antigen, putative [K06497]
  Phum_PHUM002200: CD63 antigen, putative [K06497]
  Phum_PHUM438070: CD63 antigen, putative [K06497]
  Phum_PHUM320350: tetraspanin-8, putative [K06497]
  Phum_PHUM603690: protein croquemort, putative [K12384]
  Phum_PHUM580700: Niemann-Pick C1 protein precursor, putative [K12385]
  Phum_PHUM472470: Niemann-Pick C1 protein precursor, putative [K12385]
  Phum_PHUM491850: hypothetical protein [K12385]
  Phum_PHUM286850: Epididymal secretory protein E1 precursor, putative [K13443]
  Phum_PHUM074050: Ecdysteroid-regulated 16 kDa protein precursor, putative [K13443]
  Phum_PHUM105090: cystinosin, putative [K12386]
  Phum_PHUM269230: sialin, putative [K12301]
  Phum_PHUM217260: sialin, putative [K12301]
  Phum_PHUM047910: protein Malvolio, putative [K21398]
  Phum_PHUM012540: lysosomal-associated transmembrane protein, putative [K12387]
  Phum_PHUM352170: cln3/battenin, putative [K12389]
  Phum_PHUM613120: multidrug resistance protein, putative [K12307]
  Phum_PHUM535950: hypothetical protein [K10532; EC 2.3.1.78]
  Phum_PHUM127270: hypothetical protein [K10532; EC 2.3.1.78]
  Phum_PHUM336840: Sulfatase-modifying factor 1 precursor, putative [K13444; EC 1.8.3.7]
  Phum_PHUM365660: hypothetical protein [K08239; EC 2.7.8.17]
  Phum_PHUM498330: Cation-dependent mannose-6-phosphate receptor precursor, putative [K10089]
  Phum_PHUM105560: clathrin heavy chain, putative [K04646]
  Phum_PHUM016430: hypothetical protein [K12391]
  Phum_PHUM255010: hypothetical protein [K12392]
  Phum_PHUM089270: clathrin coat assembly protein ap-1, putative [K12393]
  Phum_PHUM268650: clathrin coat assembly protein ap19, putative [K12394]
  Phum_PHUM155350: AP-3 complex subunit delta-1, putative [K12396]
  Phum_PHUM307640: AP-3 complex subunit beta-1, putative [K12397]
  Phum_PHUM291240: AP-3 complex subunit mu-1, putative [K12398]
  Phum_PHUM379810: AP-3 complex subunit sigma-2, putative [K12399]
  Phum_PHUM097410: ADP-ribosylation factor-binding protein GGA1, putative [K12404]
  Phum_PHUM131510: hypothetical protein [K19363]
